Pyruvate metabolism - Marinibacterium anthonyi
KEGG pathway manh00620
Organism: Marinibacterium anthonyi (Prokaryotes > Bacteria > Alphaproteobacteria > Marinibacterium)
The steps and any description are KEGG's general ones. This genome's genes are matched to them by orthology.
Class: Metabolism > Carbohydrate metabolism

Pyruvate oxidation, pyruvate => acetyl-CoA (module M00307, complete in this genome)
Step 1: Pyruvate + Thiamin diphosphate => 2-(alpha-Hydroxyethyl)thiamine diphosphate. Pyruvate + Thiamin diphosphate <=> 2-(alpha-Hydroxyethyl)thiamine diphosphate + CO2 (R00014, EC 1.2.4.1). Catalysed by pyruvate dehydrogenase E1 component subunit alpha: acoA (LA6_001996); pyruvate dehydrogenase E1 component subunit beta: bfmBAB (LA6_001995).
Step 2: 2-(alpha-Hydroxyethyl)thiamine diphosphate + Enzyme N6-(lipoyl)lysine <=> [Dihydrolipoyllysine-residue acetyltransferase] S-acetyldihydrolipoyllysine + Thiamin diphosphate (R03270, EC 1.2.4.1). Catalysed by pyruvate dehydrogenase E1 component subunit alpha: acoA; pyruvate dehydrogenase E1 component subunit beta: bfmBAB.
Step 3: [Dihydrolipoyllysine-residue acetyltransferase] S-acetyldihydrolipoyllysine <=> Acetyl-CoA + Enzyme N6-(dihydrolipoyl)lysine. Acetyl-CoA + Enzyme N6-(dihydrolipoyl)lysine <=> CoA + [Dihydrolipoyllysine-residue acetyltransferase] S-acetyldihydrolipoyllysine (R02569, EC 2.3.1.12). Catalysed by pyruvate dehydrogenase E2 component (dihydrolipoyllysine-residue acetyltransferase): pdhC (LA6_001994).
- Alternative to steps 1-3: Pyruvate => Acetyl-CoA. Pyruvate + CoA + NAD+ <=> Acetyl-CoA + CO2 + NADH + H+ (R00209, EC 1.2.1.104). Catalysed by pyruvate dehydrogenase E1 component subunit alpha: acoA; pyruvate dehydrogenase E1 component subunit beta: bfmBAB; dihydrolipoyl dehydrogenase: lpd3 (LA6_000972), lpd (LA6_002011); pyruvate dehydrogenase E2 component (dihydrolipoyllysine-residue acetyltransferase): pdhC.
Step 4: Enzyme N6-(dihydrolipoyl)lysine <=> Enzyme N6-(lipoyl)lysine. Enzyme N6-(dihydrolipoyl)lysine + NAD+ <=> Enzyme N6-(lipoyl)lysine + NADH + H+ (R07618, EC 1.8.1.4). Catalysed by dihydrolipoyl dehydrogenase: lpd3, lpd.

Phosphate acetyltransferase-acetate kinase pathway, acetyl-CoA => acetate (module M00579, complete in this genome)
Step 1: Acetyl-CoA <=> Acetyl phosphate. Acetyl-CoA + Orthophosphate <=> CoA + Acetyl phosphate (R00230, EC 2.3.1.8). Catalysed by phosphate acetyltransferase: eutD (LA6_000321).
Step 2: Acetyl phosphate <=> Acetate. ATP + Acetate <=> ADP + Acetyl phosphate (R00315, EC 2.7.2.1). Catalysed by acetate kinase: ackA (LA6_004279).

CAM (Crassulacean acid metabolism), dark (module M00168, complete in this genome)
Step 1: Phosphoenolpyruvate + CO2 => Oxaloacetate. Orthophosphate + Oxaloacetate <=> H2O + Phosphoenolpyruvate + CO2 (R00345, EC 4.1.1.31). Catalysed by phosphoenolpyruvate carboxylase: ppc (LA6_005537).
Step 2: Oxaloacetate <=> (S)-Malate. (S)-Malate + NAD+ <=> Oxaloacetate + NADH + H+ (R00342, EC 1.1.1.37). Catalysed by malate dehydrogenase: mdh (LA6_000984).

CAM (Crassulacean acid metabolism), light (module M00169, complete in this genome)
Step 1: (S)-Malate <=> Pyruvate + CO2. (S)-Malate + NADP+ <=> Pyruvate + CO2 + NADPH + H+ (R00216, EC 1.1.1.40). Catalysed by malate dehydrogenase (oxaloacetate-decarboxylating)(NADP+): maeB (LA6_003814), tme (LA6_005093).
Step 2: Pyruvate <=> Phosphoenolpyruvate. ATP + Pyruvate + Orthophosphate <=> AMP + Phosphoenolpyruvate + Diphosphate (R00206, EC 2.7.9.1). Catalysed by pyruvate, orthophosphate dikinase: ppdK_1 (LA6_001530), ppdK_2 (LA6_005527).

Further reactions
- Phosphoenolpyruvate => Pyruvate. ATP + Pyruvate <=> ADP + Phosphoenolpyruvate (R00200, EC 2.7.1.40). Catalysed by pyruvate kinase: ttuE (LA6_000557).
- Acetate <=> Acetyl-CoA. ATP + Acetate + CoA <=> ADP + Acetyl-CoA + Orthophosphate (R00229, EC 6.2.1.13). Catalysed by acetate---CoA ligase (ADP-forming): LA6_005448.
- Acetate <=> Acetyl adenylate. ATP + Acetate <=> Diphosphate + Acetyl adenylate (R00316, EC 6.2.1.1). Catalysed by acetyl-CoA synthetase: acsA_1 (LA6_002216), acsA_2 (LA6_003565).
- Acetyl adenylate <=> Acetyl-CoA. Acetyl adenylate + CoA <=> AMP + Acetyl-CoA (R00236, EC 6.2.1.1). Catalysed by acetyl-CoA synthetase: acsA_1, acsA_2.
- Acetyl-CoA => Acetoacetyl-CoA. 2 Acetyl-CoA <=> CoA + Acetoacetyl-CoA (R00238, EC 2.3.1.9). Catalysed by acetyl-CoA C-acetyltransferase: pcaF (LA6_000158), bktB (LA6_000357), phbA (LA6_000956), fadA_1 (LA6_001250), fadA_3 (LA6_003799), fadA_4 (LA6_005413).
- Acetyl-CoA => (R)-2-Hydroxybutane-1,2,4-tricarboxylate. Acetyl-CoA + H2O + 2-Oxoglutarate <=> (R)-2-Hydroxybutane-1,2,4-tricarboxylate + CoA (R00271, EC 2.3.3.14). Catalysed by homocitrate synthase NifV: leuA_3 (LA6_002238).
- Acetyl-CoA => (S)-Malate. (S)-Malate + CoA <=> Acetyl-CoA + H2O + Glyoxylate (R00472, EC 2.3.3.9). Catalysed by malate synthase: glcB (LA6_003595).
- Pyruvate => Oxaloacetate. ATP + Pyruvate + HCO3- <=> ADP + Orthophosphate + Oxaloacetate (R00344, EC 6.4.1.1). Catalysed by pyruvate carboxylase: cfiB (LA6_003654).
- Acetyl-CoA => Malonyl-CoA. ATP + Acetyl-CoA + HCO3- <=> ADP + Orthophosphate + Malonyl-CoA (R00742, EC 6.4.1.2). Catalysed by acetyl-CoA carboxylase, biotin carboxylase subunit: accC (LA6_002168); acetyl-CoA carboxylase carboxyl transferase subunit beta: accD (LA6_005276); acetyl-CoA carboxylase biotin carboxyl carrier protein: accB (LA6_002169).
- Acetyl-CoA => alpha-Isopropylmalate. alpha-Isopropylmalate + CoA <=> Acetyl-CoA + 3-Methyl-2-oxobutanoic acid + H2O (R01213, EC 2.3.3.13). Catalysed by 2-isopropylmalate synthase: leuA_1 (LA6_001045), leuA_2 (LA6_002086).
- (R)-Lactate => Pyruvate. (R)-Lactate + 2 Ferricytochrome c <=> Pyruvate + 2 Ferrocytochrome c + 2 H+ (R00197, EC 1.1.2.4). Catalysed by D-lactate dehydrogenase (cytochrome): LA6_003976.
- Oxaloacetate <=> Phosphoenolpyruvate. ATP + Oxaloacetate <=> ADP + Phosphoenolpyruvate + CO2 (R00341, EC 4.1.1.49). Catalysed by phosphoenolpyruvate carboxykinase (ATP): pckA (LA6_004418).
- Phosphoenolpyruvate => Pyruvate. Nucleoside triphosphate + Pyruvate <=> NDP + Phosphoenolpyruvate (R02320, EC 2.7.1.40). Catalysed by pyruvate kinase: ttuE.
- (S)-Malate <=> Fumarate. (S)-Malate <=> Fumarate + H2O (R01082, EC 4.2.1.2). Catalysed by fumarate hydratase, class II: fumC_1 (LA6_003275), fumC_2 (LA6_005721).
- (S)-Lactate => Pyruvate. (S)-Lactate + 2 Ferricytochrome c <=> Pyruvate + 2 Ferrocytochrome c + 2 H+ (R00196, EC 1.1.2.3). Catalysed by L-lactate dehydrogenase (cytochrome): lldD_1 (LA6_000835), lldD_2 (LA6_003653).
- Acetaldehyde <=> Acetate. Acetaldehyde + NAD+ + H2O <=> Acetate + NADH + H+ (R00710, EC 1.2.1.3). Catalysed by aldehyde dehydrogenase (NAD+): ald_1 (LA6_000228), aldA (LA6_004803), betB_3 (LA6_005227), puuC_2 (LA6_005452), xylC_2 (LA6_005901).
- Acetaldehyde <=> Acetate. Acetaldehyde + NADP+ + H2O <=> Acetate + NADPH + H+ (R00711, EC 1.2.1.-). Catalysed by aldehyde dehydrogenase: acoD (LA6_002902).
- Ethanol <=> Acetaldehyde. Ethanol + NAD+ <=> Acetaldehyde + NADH + H+ (R00754, EC 1.1.1.1). Catalysed by S-(hydroxymethyl)glutathione dehydrogenase / alcohol dehydrogenase: flhA_1 (LA6_001897); alcohol dehydrogenase, propanol-preferring: adh_2 (LA6_004101), adhT_2 (LA6_005185).
- (R)-S-Lactoylglutathione => (R)-Lactate. (R)-S-Lactoylglutathione + H2O <=> Glutathione + (R)-Lactate (R01736, EC 3.1.2.6). Catalysed by hydroxyacylglutathione hydrolase: gloB (LA6_003926).
- (R)-Lactaldehyde <=> Methylglyoxal. (R)-Lactaldehyde + NAD+ <=> Methylglyoxal + NADH + H+ (R02527, EC 1.1.1.79). Catalysed by glyoxylate/hydroxypyruvate reductase: ghrA_1 (LA6_000308), ghrA_2 (LA6_001038), ghrA_3 (LA6_003132), ghrA_4 (LA6_003237), ghrA_5 (LA6_004187), ghrA_6 (LA6_005591).
- (R)-S-Lactoylglutathione <=> Methylglyoxal. (R)-S-Lactoylglutathione <=> Glutathione + Methylglyoxal (R02530, EC 4.4.1.5). Catalysed by lactoylglutathione lyase: gloA_1 (LA6_001433), gloA_2 (LA6_003189), gloA_3 (LA6_005601).

Modules complete in this genome
- Phosphate acetyltransferase-acetate kinase pathway, acetyl-CoA => acetate (M00579)
- CAM (Crassulacean acid metabolism), dark (M00168)
- Pyruvate oxidation, pyruvate => acetyl-CoA (M00307)
- CAM (Crassulacean acid metabolism), light (M00169)
